Carnitine metabolism in Cognatiyoonia sediminum

Class: Amine and polyamine metabolism. Proteins placed by automatic annotation (unreviewed entries).

Member: carnitine 3-dehydrogenase (EC 1.1.1.108). Genes: SAMN05444003_1281 (A0A1M5NAJ8)
  carnitine + NAD(+) = 3-dehydrocarnitine + NADH + H(+) [RHEA:19265]
